IMP biosynthesis via salvage pathway in Shewanella benthica KT99

Class: Purine metabolism. Proteins placed by automatic annotation (unreviewed entries).

Sub-pathway: IMP from hypoxanthine
Step 1 of 1: hypoxanthine phosphoribosyltransferase (EC 2.4.2.8). Genes: KT99_09144 (A9DCH6)
  GMP + diphosphate = guanine + 5-phospho-alpha-D-ribose 1-diphosphate [RHEA:25424]
  IMP + diphosphate = hypoxanthine + 5-phospho-alpha-D-ribose 1-diphosphate [RHEA:17973]

Sub-pathway: IMP from inosine
Step 1 of 1: inosine kinase (EC 2.7.1.73). Genes: gsk (KT99_10343, A9EHH6)
  inosine + ATP = IMP + ADP + H(+) [RHEA:21140]
  guanosine + ATP = GMP + ADP + H(+) [RHEA:27710]
